# Valine, leucine and isoleucine biosynthesis - Yersinia pseudotuberculosis IP 31758 (serotype O:1b)
KEGG pathway ypi00290
Organism: Yersinia pseudotuberculosis IP 31758 (serotype O:1b) (Prokaryotes > Bacteria > Enterobacteria > Yersinia)
The steps and any description are KEGG's general ones. This genome's genes are matched to them by orthology.
Class: Metabolism > Amino acid metabolism

Valine/isoleucine biosynthesis, pyruvate => valine / 2-oxobutanoate => isoleucine (module M00019, complete in this genome)
Step 1: Pyruvate => (S)-2-Acetolactate. (S)-2-Acetolactate + CO2 <=> 2 Pyruvate (R00226, EC 2.2.1.6). Catalysed by acetolactate synthase I/II/III large subunit: ilvB3 (YpsIP31758_0154), ilvB2 (YpsIP31758_1839), ilvB1 (YpsIP31758_3401); acetolactate synthase I/III small subunit: YpsIP31758_1838, ilvN (YpsIP31758_3400); acetolactate synthase II small subunit: ilvM (YpsIP31758_0155).
Step 2: (S)-2-Acetolactate <=> 3-Hydroxy-3-methyl-2-oxobutanoic acid (R05071, EC 1.1.1.86). Catalysed by ketol-acid reductoisomerase: ilvC (YpsIP31758_0163).
Step 3: 3-Hydroxy-3-methyl-2-oxobutanoic acid <=> (R)-2,3-Dihydroxy-3-methylbutanoate. (R)-2,3-Dihydroxy-3-methylbutanoate + NADP+ <=> 3-Hydroxy-3-methyl-2-oxobutanoic acid + NADPH + H+ (R04440, EC 1.1.1.86). Catalysed by ketol-acid reductoisomerase: ilvC.
  Alternative to steps 2-3: (S)-2-Acetolactate => (R)-2,3-Dihydroxy-3-methylbutanoate. (R)-2,3-Dihydroxy-3-methylbutanoate + NADP+ <=> (S)-2-Acetolactate + NADPH + H+ (R04439, EC 1.1.1.86). Catalysed by ketol-acid reductoisomerase: ilvC.
Step 4: (R)-2,3-Dihydroxy-3-methylbutanoate => 3-Methyl-2-oxobutanoic acid. (R)-2,3-Dihydroxy-3-methylbutanoate <=> 3-Methyl-2-oxobutanoic acid + H2O (R04441, EC 4.2.1.9). Catalysed by dihydroxy-acid dehydratase: ilvD (YpsIP31758_0157).
Step 5: 3-Methyl-2-oxobutanoic acid => L-Valine. L-Valine + 2-Oxoglutarate <=> 3-Methyl-2-oxobutanoic acid + L-Glutamate (R01214, EC 2.6.1.42). Catalysed by branched-chain amino acid aminotransferase: ilvE (YpsIP31758_0156).
Step 6: New starting compound: 2-Oxobutanoate => (S)-2-Aceto-2-hydroxybutanoate. Pyruvate + 2-Oxobutanoate <=> (S)-2-Aceto-2-hydroxybutanoate + CO2 (R08648, EC 2.2.1.6). Catalysed by acetolactate synthase I/II/III large subunit: ilvB3, ilvB2, ilvB1; acetolactate synthase I/III small subunit: YpsIP31758_1838, ilvN; acetolactate synthase II small subunit: ilvM.
Step 7: (S)-2-Aceto-2-hydroxybutanoate <=> (R)-3-Hydroxy-3-methyl-2-oxopentanoate (R05069, EC 1.1.1.86). Catalysed by ketol-acid reductoisomerase: ilvC.
Step 8: (R)-3-Hydroxy-3-methyl-2-oxopentanoate <=> (R)-2,3-Dihydroxy-3-methylpentanoate. (R)-2,3-Dihydroxy-3-methylpentanoate + NADP+ <=> (R)-3-Hydroxy-3-methyl-2-oxopentanoate + NADPH + H+ (R05068, EC 1.1.1.86). Catalysed by ketol-acid reductoisomerase: ilvC.
Step 9: (R)-2,3-Dihydroxy-3-methylpentanoate => (S)-3-Methyl-2-oxopentanoic acid. (R)-2,3-Dihydroxy-3-methylpentanoate <=> (S)-3-Methyl-2-oxopentanoic acid + H2O (R05070, EC 4.2.1.9). Catalysed by dihydroxy-acid dehydratase: ilvD.
Step 10: (S)-3-Methyl-2-oxopentanoic acid => L-Isoleucine. L-Isoleucine + 2-Oxoglutarate <=> (S)-3-Methyl-2-oxopentanoic acid + L-Glutamate (R02199, EC 2.6.1.42). Catalysed by branched-chain amino acid aminotransferase: ilvE.

Leucine biosynthesis, 2-oxoisovalerate => 2-oxoisocaproate (module M00432, complete in this genome)
Step 1: 3-Methyl-2-oxobutanoic acid + Acetyl-CoA => alpha-Isopropylmalate. alpha-Isopropylmalate + CoA <=> Acetyl-CoA + 3-Methyl-2-oxobutanoic acid + H2O (R01213, EC 2.3.3.13). Catalysed by 2-isopropylmalate synthase: leuA (YpsIP31758_3405).
Step 2: alpha-Isopropylmalate <=> (2R,3S)-3-Isopropylmalate. alpha-Isopropylmalate <=> 2-Isopropylmaleate + H2O (R03968, EC 4.2.1.33). Catalysed by 3-isopropylmalate/(R)-2-methylmalate dehydratase large subunit: leuC (YpsIP31758_3407); 3-isopropylmalate/(R)-2-methylmalate dehydratase small subunit: leuD (YpsIP31758_3408). Then: (2R,3S)-3-Isopropylmalate <=> 2-Isopropylmaleate + H2O (R04001, EC 4.2.1.33). Catalysed by 3-isopropylmalate/(R)-2-methylmalate dehydratase large subunit: leuC; 3-isopropylmalate/(R)-2-methylmalate dehydratase small subunit: leuD.
Step 3: (2R,3S)-3-Isopropylmalate => 4-Methyl-2-oxopentanoate. (2R,3S)-3-Isopropylmalate + NAD+ <=> (2S)-2-Isopropyl-3-oxosuccinate + NADH + H+ (R04426, EC 1.1.1.85). Catalysed by 3-isopropylmalate dehydrogenase: leuB (YpsIP31758_3406). Then: 4-Methyl-2-oxopentanoate + CO2 <=> (2S)-2-Isopropyl-3-oxosuccinate (R01652). Non-enzymatic.

Isoleucine biosynthesis, pyruvate => 2-oxobutanoate (module M00535, partly present)
Step 1: Pyruvate => (R)-2-Methylmalate. Reaction R07399. No gene is listed for this step.
Step 2: (R)-2-Methylmalate => 2-Methylmaleate. (R)-2-Methylmalate <=> 2-Methylmaleate + H2O (R03896, EC 4.2.1.35). Catalysed by 3-isopropylmalate/(R)-2-methylmalate dehydratase large subunit: leuC; 3-isopropylmalate/(R)-2-methylmalate dehydratase small subunit: leuD.
Step 3: 2-Methylmaleate => D-erythro-3-Methylmalate. 2-Methylmaleate + H2O <=> D-erythro-3-Methylmalate (R03898, EC 4.2.1.35). Catalysed by 3-isopropylmalate/(R)-2-methylmalate dehydratase large subunit: leuC; 3-isopropylmalate/(R)-2-methylmalate dehydratase small subunit: leuD.
Step 4: D-erythro-3-Methylmalate => 2-Oxobutanoate. 2-Oxobutanoate + CO2 + NADH + H+ <=> D-erythro-3-Methylmalate + NAD+ (R00994, EC 1.1.1.85). Catalysed by 3-isopropylmalate dehydrogenase: leuB.

Further reactions
  L-Threonine => 2-Oxobutanoate. L-Threonine <=> 2-Oxobutanoate + Ammonia (R00996, EC 4.3.1.19). Catalysed by threonine dehydratase: ilvA (YpsIP31758_0158), YpsIP31758_4146.
  3-Methyl-2-oxobutanoic acid <=> L-Valine. L-Valine + Pyruvate <=> 3-Methyl-2-oxobutanoic acid + L-Alanine (R01215, EC 2.6.1.66). Catalysed by valine--pyruvate aminotransferase: YpsIP31758_4140; alanine-synthesizing transaminase: YpsIP31758_1450.
  L-Leucine <=> 4-Methyl-2-oxopentanoate. L-Leucine + 2-Oxoglutarate <=> 4-Methyl-2-oxopentanoate + L-Glutamate (R01090, EC 2.6.1.42). Catalysed by branched-chain amino acid aminotransferase: ilvE.

Modules complete in this genome
  Valine/isoleucine biosynthesis, pyruvate => valine / 2-oxobutanoate => isoleucine (M00019)
  Isoleucine biosynthesis, threonine => 2-oxobutanoate => isoleucine (M00570)
  Leucine biosynthesis, 2-oxoisovalerate => 2-oxoisocaproate (M00432)
